One subsystem of AGORA2 Acinetobacter pittii IEC338SC, a genome-scale metabolic model of Acinetobacter pittii IEC338SC, version 2.01: 4 reactions and 2 genes.

1. salicylate,NADH:oxygen oxidoreductase, EC 1.14.13.1
   4-Hydroxymethylsalicylate + 2 H+ + NADH + O2 => 4-Hydroxymethylcatechol + CO2 + H2O + NAD+  (cytosol)
   Genes: Acinetobacter_pittii_IEC338SC__.RAST.CDS.122

2. salicylate,NADH:oxygen oxidoreductase, EC 1.14.13.1
   2 H+ + m-Cresotic acid + NADH + O2 => 4-Methylcatechol + CO2 + H2O + NAD+  (cytosol)
   Genes: Acinetobacter_pittii_IEC338SC__.RAST.CDS.122

3. Acetyl-CoA:acetoacetyl-CoA transferase, alpha subunit (EC 2.8.3.8), EC 2.8.3.-
   Naphthyl-2-methyl-succinic acid + Succinyl-CoA <=> Naphthyl-2-methyl-succinyl-CoA + Succinate  (cytosol)
   Genes: unknown gene and Acinetobacter_pittii_IEC338SC__.RAST.CDS.2222

4. salicylate,NADH:oxygen oxidoreductase, EC 1.14.13.1
   3-Methylsalicylate + 2 H+ + NADH + O2 => 3-Methylcatechol + CO2 + H2O + NAD+  (cytosol)
   Genes: Acinetobacter_pittii_IEC338SC__.RAST.CDS.122

Genes: Acinetobacter_pittii_IEC338SC__.RAST.CDS.122, Acinetobacter_pittii_IEC338SC__.RAST.CDS.2222

Subsystem: Naphthalene degradation